# Lipid metabolism > phytosterol biosynthesis > plant sterol pathway > sterol delta7 reductase

Organism: Salvia bowleyana
Source: MapMan bin assignment (PLAZA 5.0)

Genes assigned to this bin (1):
- SalBow6G2819

Identifier: 5.5.1.6
Parent bin: Lipid metabolism > phytosterol biosynthesis > plant sterol pathway
